# Coenzyme metabolism > chlorophyll metabolism > chlorophyll catabolism

Organism: Malus domestica
Source: MapMan bin assignment (PLAZA 5.0)

Coenzyme metabolism > chlorophyll metabolism > chlorophyll catabolism > chlorophyllase (CLH) (6):
MD03G1259000, MD03G1259100, MD11G1279400, MD13G1198800, MD16G1198900, MD16G1199000

Coenzyme metabolism > chlorophyll metabolism > chlorophyll catabolism > chlorophyll dephytylase (CLD) (1):
- MD08G1001000

Coenzyme metabolism > chlorophyll metabolism > chlorophyll catabolism > 7-hydroxymethyl chlorophyll(ide) a reductase (HCAR) (1):
- MD13G1227100

Coenzyme metabolism > chlorophyll metabolism > chlorophyll catabolism > chlorophyll b reductase complex (3):
MD02G1045900 MD02G1262200 MD15G1184100

Coenzyme metabolism > chlorophyll metabolism > chlorophyll catabolism > PAO-phyllobilin pathway (7):
- MD00G1131800
- MD02G1299000
- MD04G1070300
- MD05G1008700
- MD07G1025100
- MD11G1149200
- MD15G1283600

Identifier: 7.13.2
Parent bin: Coenzyme metabolism > chlorophyll metabolism
Child terms with annotated genes: Coenzyme metabolism > chlorophyll metabolism > chlorophyll catabolism > chlorophyllase (CLH) (6); Coenzyme metabolism > chlorophyll metabolism > chlorophyll catabolism > chlorophyll dephytylase (CLD) (1); Coenzyme metabolism > chlorophyll metabolism > chlorophyll catabolism > 7-hydroxymethyl chlorophyll(ide) a reductase (HCAR) (1); Coenzyme metabolism > chlorophyll metabolism > chlorophyll catabolism > chlorophyll b reductase complex (3); Coenzyme metabolism > chlorophyll metabolism > chlorophyll catabolism > PAO-phyllobilin pathway (7)
